Vitamin B6 metabolism - Halomicrobium sp. LC1Hm
KEGG pathway hall00750
Organism: Halomicrobium sp. LC1Hm (Prokaryotes > Archaea > Methanobacteriota > Halomicrobium)
The steps and any description are KEGG's general ones. This genome's genes are matched to them by orthology.
Class: Metabolism > Metabolism of cofactors and vitamins

## Reactions
  D-Ribose 5-phosphate + D-Glyceraldehyde 3-phosphate + L-Glutamine => Pyridoxal phosphate. D-Ribose 5-phosphate + D-Glyceraldehyde 3-phosphate + L-Glutamine <=> Pyridoxal phosphate + L-Glutamate + 3 H2O + Orthophosphate (R10089, EC 4.3.3.6). Catalysed by pyridoxal 5'-phosphate synthase pdxS subunit: pdxS (LC1Hm_0691); pyridoxal 5'-phosphate synthase pdxT subunit: pdxT (LC1Hm_3032).
  O-Phospho-4-hydroxy-L-threonine => 4-Hydroxy-L-threonine. O-Phospho-4-hydroxy-L-threonine + H2O <=> 4-Hydroxy-L-threonine + Orthophosphate (R05086, EC 4.2.3.1). Catalysed by threonine synthase: thrC2 (LC1Hm_1748), thrC (LC1Hm_0268), thrC3 (LC1Hm_2232), thrC4 (LC1Hm_3299).
  Pyridoxine <=> Pyridoxal. Pyridoxine + NADP+ <=> Pyridoxal + NADPH + H+ (R01708, EC 1.1.1.65). Catalysed by pyridoxine 4-dehydrogenase: LC1Hm_2795.

## Modules complete in this genome
  Pyridoxal phosphate biosynthesis, R5P + glyceraldehyde-3P + glutamine => pyridoxal-P (M00916)
